One subsystem of Gut microbiome atlas model msp_1374, a genome-scale metabolic model of unclassified Clostridiales 2 (metagenomic species pangenome msp_1374): 7 reactions.
The model file names no subsystems; reactions are grouped by the subsystem or pathway that their identifiers have in BiGG, VMH, KEGG or MetaCyc, so a group may be only a fragment of its pathway.

1. 5,10-methylenetetrahydrofolate:NADP+ oxidoreductase, EC 1.5.1.5
   NADP + 5-10-Methylenetetrahydrofolate <-> NADPH + 5-10-Methenyltetrahydrofolate  (cytosol)

2. 5,10-Methenyltetrahydrofolate 5-hydrolase(decyclizing), EC 3.5.4.9, 6.3.4.3
   H2O + 5-10-Methenyltetrahydrofolate <-> H+ + 10-Formyltetrahydrofolate  (cytosol)

3. 10-Formyltetrahydrofolate:L-methionyl-tRNA N-formyltransferase, EC 2.1.2.9
   10-Formyltetrahydrofolate + L-Methionyl-tRNA -> H+ + Tetrahydrofolate + N-Formylmethionyl-tRNA  (cytosol)

4. Formate:tetrahydrofolate ligase (ADP-forming), EC 3.5.4.9, 6.3.4.3
   ATP + Formate + Tetrahydrofolate -> ADP + Phosphate + 10-Formyltetrahydrofolate  (cytosol)

5. 5,6,7,8-Tetrahydrofolate:NAD+ oxidoreductase, EC 1.5.1.3
   2 NAD + Tetrahydrofolate <-> 2 NADH + 2 H+ + Folate  (cytosol)

6. rxn03005, EC 2.1.2.2
   H2O + 5-10-Methenyltetrahydrofolate + GAR -> 2 H+ + Tetrahydrofolate + N-Formyl-GAR  (cytosol)

7. 5-methyltetrahydrofolate:NAD+ oxidoreductase, EC 1.5.1.20
   NADH + H+ + 5-10-Methylenetetrahydrofolate -> NAD + 5-Methyltetrahydrofolate  (cytosol)

Subsystem: One carbon pool by folate